EMBL GEMs Lactobacillus paracollinoides TMW 1 1994: Alternate Carbon Metabolism
Organism: Lactobacillus paracollinoides TMW 1 1994
74 reactions and 64 genes.
The model file names no subsystems; reactions are grouped by the subsystem or pathway that their identifiers have in BiGG, VMH, KEGG or MetaCyc, so a group may be only a fragment of its pathway.

- H2O + 2-Hydroxyhepta-2-4-dienedioate => 2,4-Dihydroxyhept-2-enedioate in the cytosol. 2hh24dd hydratase, encoded by WP_065902207.1 or WP_083215453.1.
- 2,4-Dihydroxyhept-2-enedioate => Pyruvate + Succinic semialdehyde in the cytosol. 2,4-dihydroxyhept-2-ene-1,7-dioic acid aldolase (EC 4.1.2.52), no gene assigned.
- Methylisocitrate <=> Pyruvate + Succinate in the cytosol. Methylisocitrate lyase (EC 4.1.3.30), encoded by WP_065928643.1.
- 3-hydroxycinnamic acid + H+ + Nicotinamide adenine dinucleotide - reduced + O2 => 2,3-dihydroxicinnamic acid + H2O + Nicotinamide adenine dinucleotide in the cytosol. 3-hydroxycinnamate hydroxylase (EC 1.14.13.127), no gene assigned.
- 2,3-dihydroxicinnamic acid + O2 => H+ + 2-hydroxy-6-ketononatrienedioate in the cytosol. 2,3-dihydroxycinnamate 1,2-dioxygenase (EC 1.13.11.16), no gene assigned.
- H2O + 2-hydroxy-6-ketononatrienedioate => Fumarate + H+ + 2-Oxopent-4-enoate in the cytosol. 2-hydroxy-6-ketononotrienedioate hydrolase (EC 3.7.1.14), encoded by WP_065928512.1.
- H2O + 2-Oxopent-4-enoate => 4-Hydroxy-2-oxopentanoate in the cytosol. 2-oxopent-4-enoate hydratase (EC 4.2.1.80), encoded by WP_065902207.1.
- 4-Hydroxy-2-oxopentanoate => Acetaldehyde + Pyruvate in the cytosol. 4-hydroxy-2-oxopentanoate aldolase (EC 4.1.3.39), no gene assigned.
- Acetaldehyde + H2O + Nicotinamide adenine dinucleotide => Acetate + 2 H+ + Nicotinamide adenine dinucleotide - reduced in the cytosol. Aldehyde dehydrogenase (acetaldehyde, NAD) (EC 1.2.1.5), encoded by WP_065928545.1.
- 5-Dehydro-D-gluconate + H+ + Nicotinamide adenine dinucleotide phosphate - reduced <=> D-Gluconate + Nicotinamide adenine dinucleotide phosphate in the cytosol. 5-dehydro-D-gluconate reductase (EC 1.1.1.69), encoded by WP_054711021.1.
- ATP + D-Gluconate => 6-Phospho-D-gluconate + ADP + H+ in the cytosol. Gluconokinase (EC 2.7.1.12), encoded by WP_056987337.1.
- Acetoacetate + Acetyl-CoA => Acetoacetyl-CoA + Acetate in the cytosol. Acetyl-CoA:acetoacetyl-CoA transferase (EC 2.8.3.8), no gene assigned.
- N-acetylmuramate 6-phosphate + H2O => N-Acetyl-D-glucosamine 6-phosphate + D-Lactate in the cytosol. N-acetylmuramate 6-phosphate hydrolase (EC 4.2.1.126), encoded by WP_065902956.1.
- N-Acetyl-D-glucosamine 6-phosphate + H2O => Acetate + D-Glucosamine 6-phosphate in the cytosol. N-acetylglucosamine-6-phosphate deacetylase (EC 3.5.1.25), encoded by WP_054712169.1.
- D-Glucosamine 6-phosphate + H2O => D-Fructose 6-phosphate + Ammonium in the cytosol. Glucosamine-6-phosphate deaminase (EC 3.5.99.6), encoded by WP_054711583.1.
- D-Fructose 6-phosphate + H2O => D-Fructose + Phosphate in the cytosol. D-fructose 6-phosphate phosphatase, encoded by WP_083224324.1.
- ATP + D-Fructose => ADP + D-Fructose 6-phosphate + H+ in the cytosol. Hexokinase (D-fructose:ATP) (EC 2.7.1.4), encoded by WP_065902457.1 or WP_065928624.1.
- D-Glucose <=> D-Fructose in the cytosol. Xylose isomerase (EC 5.3.1.5), encoded by WP_056987524.1.
- N-Acetyl-D-mannosamine 6-phosphate <=> N-Acetyl-D-glucosamine 6-phosphate in the cytosol. N-acetylmannosamine 6-phosphate epimerase (EC 5.1.3.9), no gene assigned.
- Adenosine + H2O => Adenine + D-Ribose in the cytosol. Adenosine hydrolase (EC 3.2.2.8), encoded by WP_054711669.1.
- ATP + D-Ribose => ADP + H+ + Alpha-D-Ribose 5-phosphate in the cytosol. Ribokinase (EC 2.7.1.15), encoded by WP_054711826.1.
- Alpha-D-Ribose 1-phosphate <=> Alpha-D-Ribose 5-phosphate in the cytosol. Phosphopentomutase (EC 5.4.2, 5.4.2.2, 5.4.2.7), encoded by WP_065911570.1.
- H2O + Alpha-D-Ribose 5-phosphate => Phosphate + D-Ribose in the cytosol. Ribose 5-phosphate phosphatase, encoded by WP_083224324.1.
- Allantoate + 2 H+ + 2 H2O => CO2 + 2 Ammonium + (-)-Ureidoglycolate in the cytosol. Allantoate amidohydrolase (EC 3.5.3.9), encoded by WP_056988010.1.
- N-Acetyl-D-mannosamine + ATP => N-Acetyl-D-mannosamine 6-phosphate + ADP + H+ in the cytosol. N-acetyl-D-mannosamine kinase (EC 2.7.1.60), encoded by WP_065911762.1 or WP_065928624.1.
- D Arabinose <=> D-Ribulose in the cytosol. L-fucose isomerase (EC 5.3.1.3), encoded by WP_056987782.1.
- L-Arabinose <=> L-Ribulose in the cytosol. L-arabinose isomerase (EC 5.3.1.4), encoded by WP_056987710.1.
- ATP + L-Ribulose => ADP + H+ + L-Ribulose 5-phosphate in the cytosol. L-ribulokinase (L-ribulose) (EC 2.7.1.16), encoded by WP_056986933.1 or WP_065912649.1.
- L-Ribulose 5-phosphate <=> D-Xylulose 5-phosphate in the cytosol. L-ribulose-phosphate 4-epimerase (EC 5.1.3.4), encoded by WP_056987709.1.
- L-Arginine + H2O => L-Citrulline + Ammonium in the cytosol. Arginine deiminase (EC 3.5.3.6), encoded by WP_065902960.1.
- H2O + Cyclic diguanosine monophosphate => H+ + 5-Phosphoguanylyl(3->5)guanosine in the cytosol. 3,5-cyclic-nucleotide phosphodiesterase, encoded by WP_054710555.1 or WP_056987298.1 or WP_065911641.1 or WP_065928526.1 or WP_083215496.1.
- Cytidine + H2O => Cytosine + D-Ribose in the cytosol. Cytidine hydrolase (EC 3.2.2.8), encoded by WP_054711669.1 or WP_054712800.1.
- ATP + Deoxyribose => 2-Deoxy-D-ribose 5-phosphate + ADP + H+ in the cytosol. Deoxyribokinase (EC 2.7.1.15), encoded by WP_054711826.1.
- 2-Deoxy-D-ribose 5-phosphate => Acetaldehyde + Glyceraldehyde 3-phosphate in the cytosol. Deoxyribose-phosphate aldolase (EC 4.1.2.4), encoded by WP_054711064.1.
- 2-Deoxy-D-ribose 1-phosphate <=> 2-Deoxy-D-ribose 5-phosphate in the cytosol. Phosphopentomutase 2 (deoxyribose) (EC 5.4.2.7), encoded by WP_065911570.1.
- H2O + Sucrose 6-phosphate => D-Fructose + D-Glucose 6-phosphate in the cytosol. Beta-fructofuranosidase (EC 3.2.1.26), encoded by WP_065902412.1.
- D-Glucose 1-phosphate <=> D-Glucose 6-phosphate in the cytosol. Phosphoglucomutase (EC 5.4.2.5), encoded by WP_054711565.1 or WP_054711748.1.
- H2O + Melibiose => D-Galactose + D-Glucose in the cytosol. A-galactosidase (melibiose) (EC 3.2.1.22), encoded by WP_065901388.1 or WP_065911332.1.
- ATP + D-Galactose <=> ADP + Alpha-D-Galactose 1-phosphate + H+ in the cytosol. Galactokinase (EC 2.7.1.6), encoded by WP_065902516.1.
- (3S)-3-Hydroxyadipyl-CoA + Nicotinamide adenine dinucleotide <=> H+ + Nicotinamide adenine dinucleotide - reduced + 3-Oxoadipyl-CoA in the cytosol. 3-hydroxyadipyl-CoA dehydrogenase (NAD+) (EC 1.1.1.35), no gene assigned.
- H+ + Hydroxypyruvate + Nicotinamide adenine dinucleotide - reduced => (R)-Glycerate + Nicotinamide adenine dinucleotide in the cytosol. Hydroxypyruvate reductase (NADH) (EC 1.1.1.81), encoded by WP_065911346.1 or WP_065928576.1 or WP_083215541.1.
- H2O + Lactose => D-Galactose + D-Glucose in the cytosol. B-galactosidase (EC 3.2.1.23), encoded by WP_056987531.1 or WP_065911549.1.
- H2O + Lactose => D-Galactose + D-Glucose in the periplasm. B-galactosidase (EC 3.2.1.23), encoded by WP_056987531.1.
- H2O + L-Lactaldehyde + Nicotinamide adenine dinucleotide => 2 H+ + L-Lactate + Nicotinamide adenine dinucleotide - reduced in the cytosol. Lactaldehyde dehydrogenase (EC 1.2.1.22), encoded by WP_065902833.1.
- 2-Methylcitrate => Cis-2-Methylaconitate + H2O in the cytosol. 2-methylcitrate dehydratase (EC 4.2.1.79), no gene assigned.
- Cis-2-Methylaconitate + H2O <=> Methylisocitrate in the cytosol. 2-methylisocitrate dehydratase (EC 4.2.1.99), encoded by WP_056988011.1.
- H2O + Maltoheptaose => D-Glucose + Maltohexaose in the cytosol. Maltodextrin glucosidase (maltoheptaose) (EC 3.2.1.20), encoded by WP_065901388.1 or WP_065928765.1.
- H2O + Maltohexaose => D-Glucose + Maltopentaose in the cytosol. Maltodextrin glucosidase (maltohexaose) (EC 3.2.1.20), encoded by WP_065901388.1 or WP_065928765.1.
- H2O + Maltopentaose => D-Glucose + Maltotetraose in the cytosol. Maltodextrin glucosidase (maltopentaose) (EC 3.2.1.74), encoded by WP_065901388.1 or WP_065928765.1.
- H2O + Maltotetraose => D-Glucose + Maltotriose in the cytosol. Maltodextrin glucosidase (maltotetraose), encoded by WP_065901388.1 or WP_065928765.1.
- H2O + Maltotriose => D-Glucose + Maltose in the cytosol. Maltodextrin glucosidase (maltotriose) (EC 3.2.1.20), encoded by WP_065901388.1 or WP_065928765.1.
- Succinyl-CoA => (R)-Methylmalonyl-CoA in the cytosol. Methylmalonyl-CoA mutase (EC 5.4.99.2), encoded by WP_065912505.1.
- (R)-Methylmalonyl-CoA <=> (S)-Methylmalonyl-CoA in the cytosol. Methylmalonyl-CoA epimerase (EC 5.1.99.1), no gene assigned.
- 2-Phosphoglycolate + H2O => Glycolate + Phosphate in the cytosol. Phosphoglycolate phosphatase (EC 3.1.3.18), encoded by WP_054707610.1 or WP_054707613.1 or WP_054711748.1.
- Glycolate + Ubiquinone-8 => Glyoxylate + Ubiquinol-8 in the cytosol. Glycolate oxidase, encoded by WP_065928631.1.
- Glycolate + Menaquinone 8 => Glyoxylate + Menaquinol 8 in the cytosol. Glycolate oxidase, encoded by WP_065928631.1.
- 2-Demethylmenaquinone 8 + Glycolate => 2-Demethylmenaquinol 8 + Glyoxylate in the cytosol. Glycolate oxidase, encoded by WP_065928631.1.
- D-Mannose 1-phosphate <=> D-Mannose 6-phosphate in the cytosol. Phosphomannomutase (EC 5.4.2.8), encoded by WP_065912539.1.
- H2O + D-Mannose 6-phosphate => D-Mannose + Phosphate in the cytosol. Mannose 6-phosphate phosphatase, encoded by WP_065903529.1 or WP_083224324.1.
- ATP + D-Mannose => ADP + H+ + D-Mannose 6-phosphate in the cytosol. Hexokinase (D-mannose:ATP) (EC 2.7.1.7), encoded by WP_065928624.1.
- 2-Oxobutanoate + Coenzyme A + Ferredoxin (oxidized form 4:2) <=> CO2 + H+ + Propanoyl-CoA + Ferredoxin (reduced form 4:2) in the cytosol. Pyruvate synthase, no gene assigned.
- Phosphate + Propanoyl-CoA => Coenzyme A + Propanoyl phosphate in the cytosol. Phosphate acetyltransferase (EC 2.3.1.8), encoded by WP_056987124.1.
- ADP + Propanoyl phosphate <=> ATP + Propionate (n-C3:0) in the cytosol. Propionate kinase (EC 2.7.2.15), encoded by WP_056987226.1 or WP_065902428.1.
- ATP + Coenzyme A + Propionate (n-C3:0) => ADP + Phosphate + Propanoyl-CoA in the cytosol. Acetate-CoA ligase (ADP-forming) (EC 6.2.1.13), no gene assigned.
- (S)-Propane-1,2-diol => H2O + Propanal in the cytosol. Propanediol dehydratase (EC 4.2.1.28), encoded by WP_065902418.1 and WP_065902422.1 and WP_065912607.1.
- H2O + Sucrose => D-Fructose + D-Glucose in the cytosol. Sucrose hydrolyzing enzyme (EC 3.2.1.48), encoded by WP_065902412.1.
- UDPglucose <=> UDPgalactose in the cytosol. UDPglucose 4-epimerase (EC 5.1.3.2), encoded by WP_065912535.1.
- H2O + Uridine => D-Ribose + Uracil in the cytosol. Uridine hydrolase (EC 3.2.2.3), encoded by WP_054711669.1 or WP_054712800.1.
- D-Xylose <=> D-Xylulose in the cytosol. Xylose isomerase (EC 5.3.1.5), encoded by WP_056987524.1.
- ATP + D-Xylulose => ADP + H+ + D-Xylulose 5-phosphate in the cytosol. Xylulokinase (EC 2.7.1.17), encoded by WP_065928409.1.
- Glycerol 3-phosphate + Nicotinamide adenine dinucleotide phosphate <=> Dihydroxyacetone phosphate + H+ + Nicotinamide adenine dinucleotide phosphate - reduced in the cytosol. Glycerol-3-phosphate dehydrogenase (NADP) (EC 1.1.1.94), encoded by WP_065911765.1.
- Glycerol 3-phosphate + H2O => Glycerol + Phosphate in the cytosol. Glycerol-3-phosphatase (EC 3.1.3.21), encoded by WP_083224324.1.
- Glycerol + Nicotinamide adenine dinucleotide => Dihydroxyacetone + H+ + Nicotinamide adenine dinucleotide - reduced in the cytosol. Glycerol dehydrogenase (EC 1.1.1.6), encoded by WP_065928655.1 or WP_083215510.1.
- ATP + Glycerol => ADP + Glycerol 3-phosphate + H+ in the cytosol. Glycerol kinase (EC 2.7.1.30), encoded by WP_054707121.1.